Flp/Tad pili in Rothia dentocariosa ATCC 17931

Genome GCF_000164695.2 (Actinomycetota); 5 of 12 orthologous groups present.

- CpaB, Flp/Tad pilus assembly protein CpaB/RcpC (COG3745): HMPREF0733_RS00285 (WP_244864747.1, 226 aa)
- CpaE, Flp/Tad pilus assembly ATPase CpaE/TadZ, contains N-terminal REC/TadZ_N domain (COG4963): HMPREF0733_RS00280 (WP_013397414.1, 518 aa)
- CpaF, Flp/Tad pilus assembly ATPase CpaF/TadA (COG4962): HMPREF0733_RS00230 (WP_013397406.1, 420 aa), HMPREF0733_RS02205 (WP_013397758.1, 596 aa)
- TadB, Flp/Tad pilus assembly platform protein TadB (COG4965): HMPREF0733_RS00220 (WP_013397404.1, 310 aa), HMPREF0733_RS00225 (WP_013397405.1, 284 aa), HMPREF0733_RS02200 (WP_013397757.1, 474 aa)
- TadE, Flp/Tad pilus assembly protein TadE/TadG (TadG includes C-terminal von Willebrand factor A (vWFA) domain) (COG4961): HMPREF0733_RS00210 (WP_041321512.1, 136 aa)
Not found in this genome: CpaA (COG4960), CpaC (COG4964), Flp (COG3847), RcpB (COG6008), TadC (COG2064), TadD (COG5010), TadF (COG6007)
